Organism: Ulvibacterium marinum. Proteins placed by automatic annotation (unreviewed entries).

Sub-pathway: sn-glycerol 3-phosphate from glycerol
Step 1 of 1: glycerol kinase (EC 2.7.1.30). Genes: glpK (D7Z94_04140, A0A3B0CFF9)
  glycerol + ATP = sn-glycerol 3-phosphate + ADP + H(+) [RHEA:21644]

Pathway: glycerol degradation via glycerol kinase pathway (polyol metabolism) in Ulvibacterium marinum.
